# Carbon fixation in photosynthetic organisms - Xylanimonas allomyrinae
KEGG pathway xyl00710
Organism: Xylanimonas allomyrinae (Prokaryotes > Bacteria > Actinomycetota > Xylanimonas)
Derived from the reference map by orthology, which does not show that the pathway is active here.
Only part of this genome's gene assignments is listed here.
Class: Metabolism > Energy metabolism

CAM (Crassulacean acid metabolism), dark (module M00168, complete in this genome):
1. Phosphoenolpyruvate + CO2 => Oxaloacetate. Orthophosphate + Oxaloacetate <=> H2O + Phosphoenolpyruvate + CO2 (R00345, EC 4.1.1.31). Catalysed by phosphoenolpyruvate carboxylase: ET495_12450.
2. Oxaloacetate => (S)-Malate. (S)-Malate + NAD+ <=> Oxaloacetate + NADH + H+ (R00342, EC 1.1.1.37). Catalysed by malate dehydrogenase: ET495_16350.

Reductive pentose phosphate cycle (Calvin cycle) (module M00165, partly present):
1. CO2 + D-Ribulose 1,5-bisphosphate => 3-Phospho-D-glycerate. Reaction R00024.
2. 3-Phospho-D-glycerate => 3-Phospho-D-glyceroyl phosphate. ATP + 3-Phospho-D-glycerate <=> ADP + 3-Phospho-D-glyceroyl phosphate (R01512, EC 2.7.2.3). Catalysed by phosphoglycerate kinase: ET495_03900.
3. 3-Phospho-D-glyceroyl phosphate => D-Glyceraldehyde 3-phosphate. D-Glyceraldehyde 3-phosphate + Orthophosphate + NAD+ <=> 3-Phospho-D-glyceroyl phosphate + NADH + H+ (R01061, EC 1.2.1.12). Catalysed by glyceraldehyde 3-phosphate dehydrogenase (phosphorylating): gap (ET495_03895).
4. D-Glyceraldehyde 3-phosphate => Glycerone phosphate. Reaction R01015.
5. D-Glyceraldehyde 3-phosphate + Glycerone phosphate => D-Fructose 1,6-bisphosphate. D-Fructose 1,6-bisphosphate <=> Glycerone phosphate + D-Glyceraldehyde 3-phosphate (R01068, EC 4.1.2.13). Catalysed by fructose-bisphosphate aldolase, class II: fbaA (ET495_11825).
6. D-Fructose 1,6-bisphosphate => D-Fructose 6-phosphate. Reaction R00762.
7. D-Fructose 6-phosphate + D-Glyceraldehyde 3-phosphate <=> D-Erythrose 4-phosphate + D-Xylulose 5-phosphate (R01067, EC 2.2.1.1). Catalysed by transketolase: ET495_03940.
8. D-Erythrose 4-phosphate + Glycerone phosphate => Sedoheptulose 1,7-bisphosphate. Sedoheptulose 1,7-bisphosphate <=> Glycerone phosphate + D-Erythrose 4-phosphate (R01829, EC 4.1.2.13). Catalysed by fructose-bisphosphate aldolase, class II: fbaA.
9. From the product of step 7: D-Erythrose 4-phosphate + D-Fructose 6-phosphate => Sedoheptulose 7-phosphate + D-Glyceraldehyde 3-phosphate. Sedoheptulose 7-phosphate + D-Glyceraldehyde 3-phosphate <=> D-Erythrose 4-phosphate + D-Fructose 6-phosphate (R08575, EC 2.2.1.2). Catalysed by transaldolase: tal (ET495_03935).
10. From the product of step 8: Sedoheptulose 1,7-bisphosphate => Sedoheptulose 7-phosphate. Reaction R01845.
11. Sedoheptulose 7-phosphate + D-Glyceraldehyde 3-phosphate <=> D-Ribose 5-phosphate + D-Xylulose 5-phosphate (R01641, EC 2.2.1.1). Catalysed by transketolase: ET495_03940.
12. D-Ribose 5-phosphate <=> D-Ribulose 5-phosphate (R01056, EC 5.3.1.6). Catalysed by ribose 5-phosphate isomerase B: ET495_01680, ET495_16500.
13. From the product of step 11: D-Xylulose 5-phosphate => D-Ribulose 5-phosphate. D-Ribulose 5-phosphate <=> D-Xylulose 5-phosphate (R01529, EC 5.1.3.1). Catalysed by ribulose-phosphate 3-epimerase: rpe (ET495_04835).
14. D-Ribulose 5-phosphate => D-Ribulose 1,5-bisphosphate. Reaction R01523.

Further reactions:
  Pyruvate => Phosphoenolpyruvate. ATP + Pyruvate + Orthophosphate <=> AMP + Phosphoenolpyruvate + Diphosphate (R00206, EC 2.7.9.1). Catalysed by pyruvate, orthophosphate dikinase: ET495_02225, ET495_12075.

Modules complete in this genome:
  CAM (Crassulacean acid metabolism), dark (M00168)
